Nucleotide salvage pathway in Flavobacterium frigidarium
Subsystem of Flavobacterium_frigidarium_S26_bc22_testmultiplegenomes (TheMEMOLab/SalmonMicrobialGenomeAtlas_SMGA), a genome-scale metabolic model of Flavobacterium frigidarium. It holds 4 reactions and 4 genes.

1. Adenine Phosphoribosyltransferase (ADPT), EC 2.4.2.7, 2.4.2.8
   Adenine + 5-Phospho-alpha-D-ribose 1-diphosphate => AMP + Diphosphate  (cytosol)
   Genes: Flavobacterium_frigidarium_S26_bc22__testmultiplegenomes.RAST.CDS.3038

2. Guanine Phosphoribosyltransferase (GUAPRT), EC 2.4.2.22, 2.4.2.7, 2.4.2.8
   Guanine + 5-Phospho-alpha-D-ribose 1-diphosphate => GMP + Diphosphate  (cytosol)
   Genes: Flavobacterium_frigidarium_S26_bc22__testmultiplegenomes.RAST.CDS.1149

3. Hypoxanthine Phosphoribosyltransferase (Hypoxanthine) (HXPRT), EC 2.4.2.8
   Hypoxanthine + 5-Phospho-alpha-D-ribose 1-diphosphate => IMP + Diphosphate  (cytosol)
   Genes: Flavobacterium_frigidarium_S26_bc22__testmultiplegenomes.RAST.CDS.1149

4. uracil phosphoribosyltransferase (UPPRT), EC 2.4.2.9
   5-Phospho-alpha-D-ribose 1-diphosphate + uracil => Diphosphate + UMP  (cytosol)
   Genes: Flavobacterium_frigidarium_S26_bc22__testmultiplegenomes.RAST.CDS.3187 and Flavobacterium_frigidarium_S26_bc22__testmultiplegenomes.RAST.CDS.1704